Tetrahydrofolate biosynthesis in Amazona aestiva

Class: Cofactor biosynthesis. Proteins placed by automatic annotation (unreviewed entries).

Sub-pathway: 5,6,7,8-tetrahydrofolate from 7,8-dihydrofolate
Step 1 of 1: dihydrofolate reductase (EC 1.5.1.3). Genes: AAES_91685 (A0A0Q3MD87)
  (6S)-5,6,7,8-tetrahydrofolate + NADP(+) = 7,8-dihydrofolate + NADPH + H(+) [RHEA:15009]
